A KEGG organism pathway
Organism: Ephemeroptericola cinctiostellae (Prokaryotes > Bacteria > Betaproteobacteria > Ephemeroptericola)
Derived from the reference map by orthology, which does not show that the pathway is active here.

## Genes
  rppH (DTO96_100845): RNA pyrophosphohydrolase [K08311; EC 3.6.1.-]
  rne (DTO96_100348): Ribonuclease E [K08300; EC 3.1.26.12]
  eno (DTO96_101428): Enolase [K01689; EC 4.2.1.11]
  pnp (DTO96_101660): Polyribonucleotide nucleotidyltransferase [K00962; EC 2.7.7.8]
  rhlE_1 (DTO96_100014): ATP-dependent RNA helicase RhlE [K11927; EC 5.6.2.7]
  rhlE_2 (DTO96_102116): ATP-dependent RNA helicase RhlE [K11927; EC 5.6.2.7]
  rnr (DTO96_101463): Ribonuclease R [K12573; EC 3.1.13.1]
  deaD_1 (DTO96_101185): ATP-dependent RNA helicase DeaD [K05592; EC 5.6.2.7]
  recQ (DTO96_101614): ATP-dependent DNA helicase RecQ [K03654; EC 5.6.2.4]
  rho (DTO96_101552): Transcription termination factor Rho [K03628]
  pfkA (DTO96_101467): ATP-dependent 6-phosphofructokinase 1 [K00850; EC 2.7.1.11]
  dnaK (DTO96_101862): Chaperone protein DnaK [K04043]
  groL (DTO96_101508): 60 kDa chaperonin [K04077; EC 5.6.1.7]
  hfq (DTO96_101123): RNA-binding protein Hfq [K03666]
  tmk_1 (DTO96_100535): Thymidylate kinase [K22468; EC 2.7.4.34]
  DTO96_101761: hypothetical protein [K22468; EC 2.7.4.34]
  pcnB (DTO96_101568): Poly(A) polymerase I [K00970; EC 2.7.7.19]

The pathway described above: RNA degradation - Ephemeroptericola cinctiostellae
KEGG pathway hyf03018
Class: Genetic Information Processing > Folding, sorting and degradation
